Organism: Marinobacterium aestuarii ST58-10, genome GCF_001651805.1 (Gammaproteobacteria); 18 of 27 orthologous groups of one pathway present.

- FimT, Type IV pilus assembly protein FimT or FimU (COG4970): A8C75_RS20420 (WP_162272114.1, 163 aa), A8C75_RS21025 (WP_162272115.1, 189 aa)
- GspD, Type II/type III secretion systems/type IV pilus secretin GspD/PulD/PilQ/YscC/InvG/EscC/HrcC,GspD/ SctC family (COG1450): A8C75_RS15680 (WP_067384449.1, 719 aa)
- GspE, Type II secretion system/type IV pilus assembly ATPase GspE/PulE/PilB (COG2804): A8C75_RS05340 (WP_067379145.1, 569 aa), A8C75_RS15730 (WP_067384477.1, 573 aa)
- GspF, Type II secretion system/type IV pilus membrane platform protein GspF/PulF/PilC (COG1459): A8C75_RS05335 (WP_067379142.1, 407 aa), A8C75_RS15725 (WP_067384474.1, 406 aa)
- GspL, Type II secretion system/type IV pilus alignment protein GspL/PulL/PilM (COG4972): A8C75_RS01950 (WP_067377349.1, 353 aa), A8C75_RS15695 (WP_157890309.1, 382 aa)
- GspM, Type II secretion system/type IV pilus alignment protein GspM/PulM/PilN (COG3166): A8C75_RS01955 (WP_067377351.1, 183 aa), A8C75_RS15695 (WP_157890309.1, 382 aa)
- GspO, Type II secretion system/type IV prepilin peptidase GspO/PulO/PilD (COG1989): A8C75_RS05330 (WP_067379139.1, 292 aa)
- GspO, Type II secretion system/type IV prepilin peptidase GspO/PulO/PilD (COG2165): A8C75_RS15710 (WP_067384468.1, 139 aa), A8C75_RS15720 (WP_227820024.1, 152 aa)
- ComE, Type II secretion system/DNA uptake membrane channel ComE/HofQ (COG4796): A8C75_RS01970 (WP_227819815.1, 684 aa)
- PilO, Type II secretion system/type IV pilus alignment protein PilO (COG3167): A8C75_RS01960 (WP_067377353.1, 198 aa)
- FimV, Type IV pilus assembly protein FimV (COG3170): A8C75_RS12840 (WP_162272101.1, 919 aa)
- PilA, Type IV pilus major pilin PilA (COG4969): A8C75_RS05345 (WP_157890226.1, 171 aa)
- PilE, Type IV pilus minor pilin/pseudopilin PilE (COG4968): A8C75_RS21030 (WP_084784191.1, 133 aa), A8C75_RS24045 (WP_067386199.1, 130 aa)
- PilF, Type IV pilus assembly pilotin PilF, contains TPR repeats (COG3063): A8C75_RS08380 (WP_067380664.1, 936 aa), A8C75_RS17450 (WP_227819957.1, 258 aa)
- PilT, Type IV pilus retraction ATPase PilT/PilU (COG2805): A8C75_RS01405 (WP_067377057.1, 344 aa)
- PilV, Type IV pilus minor pilin/pseudopilin PilV (COG4967): A8C75_RS20415 (WP_157890342.1, 178 aa), A8C75_RS23475 (WP_120785220.1, 670 aa)
- PilW, Type IV pilus minor pilin/pseudopilin PilW (COG4966): A8C75_RS20410 (WP_162272108.1, 352 aa), A8C75_RS21020 (WP_067386308.1, 221 aa)
- PilX, Type IV pilus assembly protein PilX (COG4726): A8C75_RS20400 (WP_067386198.1, 389 aa), A8C75_RS21015 (WP_067386307.1, 414 aa)
Not found in this genome: EpsS (COG6003), GspC (COG3031), GspN (COG6001), GspS (COG6002), PulJ (COG4795), PilJ (COG6004), PilY1 (COG3419), PilX2 (COG6006), PilY2 (COG6005)

Pathway or system: Type II secretion/Type IV pili.
